A KEGG organism pathway
Organism: Neodiprion pinetum (white pine sawfly) (Eukaryotes > Animals > Insects > Hymenoptera)
Genes are placed on KEGG's reference pathway by orthology. The organism may not use every step.

Reactions
Phosphatidylcholine => (9Z,12Z,15Z)-Octadecatrienoic acid. Phosphatidylcholine + H2O <=> 1-Acyl-sn-glycero-3-phosphocholine + (9Z,12Z,15Z)-Octadecatrienoic acid (R07859, EC 3.1.1.4). Catalysed by secretory phospholipase A2: GXIVsPLA2 (124215012), 124215522, 124216299, 124224972; calcium-independent phospholipase A2: 124219816, iPLA2-VIA (124219818).

Other genes on the map
124217929: acyl-coenzyme
124219786: peroxisomal acyl-coenzyme
124220026: peroxisomal acyl-coenzyme

The pathway described above: alpha-Linolenic acid metabolism - Neodiprion pinetum (white pine sawfly)
KEGG pathway npt00592
Class: Metabolism > Lipid metabolism
